L-lysine biosynthesis via DAP pathway in Maritimibacter alkaliphilus HTCC2654

Class: Amino-acid biosynthesis. Proteins placed by automatic annotation (unreviewed entries).

Sub-pathway: (S)-tetrahydrodipicolinate from L-aspartate
Step 1 of 4: aspartate kinase (EC 2.7.2.4). Genes: RB2654_20473 (A3VAQ5)
  L-aspartate + ATP = 4-phospho-L-aspartate + ADP [RHEA:23776]
Step 2 of 4: aspartate-semialdehyde dehydrogenase (EC 1.2.1.11). Genes: asd (RB2654_16866, A3VBM8)
  L-aspartate 4-semialdehyde + phosphate + NADP(+) = 4-phospho-L-aspartate + NADPH + H(+) [RHEA:24284]
Step 3 of 4: 4-hydroxy-tetrahydrodipicolinate synthase (EC 4.3.3.7). Genes: dapA (RB2654_15991, A3VB56)
  L-aspartate 4-semialdehyde + pyruvate = (2S,4S)-4-hydroxy-2,3,4,5-tetrahydrodipicolinate + H2O + H(+) [RHEA:34171]
Step 4 of 4: 4-hydroxy-tetrahydrodipicolinate reductase (EC 1.17.1.8). Genes: dapB (RB2654_12014, A3VCD0)
  (S)-2,3,4,5-tetrahydrodipicolinate + NADP(+) + H2O = (2S,4S)-4-hydroxy-2,3,4,5-tetrahydrodipicolinate + NADPH + H(+) [RHEA:35331]
  (S)-2,3,4,5-tetrahydrodipicolinate + NAD(+) + H2O = (2S,4S)-4-hydroxy-2,3,4,5-tetrahydrodipicolinate + NADH + H(+) [RHEA:35323]

Sub-pathway: L-lysine from DL-2,6-diaminopimelate
Step 1 of 1: diaminopimelate decarboxylase (EC 4.1.1.20). Genes: lysA (RB2654_16791, A3VBL3)
  meso-2,6-diaminopimelate + H(+) = L-lysine + CO2 [RHEA:15101]

Sub-pathway: LL-2,6-diaminopimelate from (S)-tetrahydrodipicolinate (succinylase route)
Step 1 of 3: 2,3,4,5-tetrahydropyridine-2,6-dicarboxylate N-succinyltransferase (EC 2.3.1.117). Genes: dapD (RB2654_12934, A3VCV4)
  (S)-2,3,4,5-tetrahydrodipicolinate + succinyl-CoA + H2O = (S)-2-succinylamino-6-oxoheptanedioate + CoA [RHEA:17325]
Step 3 of 3: succinyl-diaminopimelate desuccinylase (EC 3.5.1.18). Genes: RB2654_17861 (A3VC75), dapE (RB2654_12984, A3VCW4)
  N-succinyl-(2S,6S)-2,6-diaminopimelate + H2O = (2S,6S)-2,6-diaminopimelate + succinate [RHEA:22608]
